Organism: Solanum tuberosum
Source: MapMan bin assignment (Mercator4 v7, UniTato)

Genes assigned to this bin (1):
- Soltu.DM.03G014080

MapMan bin: DNA damage response > DNA damage tolerance (DDT) pathways > DNA helicase *(SRS2)
Identifier: 13.3.3
Parent bin: DNA damage response > DNA damage tolerance (DDT) pathways
